2094119.3 (emmamglass/ProbioticsAndWomensHealth): Biosynthesis of unsaturated fatty acids
Organism: Mycobacterium basiliense
5 reactions and 38 genes.
The model file names no subsystems; reactions are grouped by the subsystem or pathway that their identifiers have in BiGG, VMH, KEGG or MetaCyc, so a group may be only a fragment of its pathway.
Gene identifiers with a prefix, such as abac:LuPra_04426, appear to be sequence matches in KEGG and can belong to other species.

- 3-Oxostearoyl-CoA + NADPH + H+ <-> 3-Hydroxystearoyl-CoA + NADP in the cytosol. rxn07573 (EC 1.1.1.-), encoded by abac:LuPra_04426 or ava:Ava_3459 or amd:AMED_4941 or rer:RER_51740 or cyj:Cyan7822_4673 or hyh:D3Y59_07045 or bja:bll1230 or mbt:JTY_0791 or dwd:DSCW_59070 or bsd:BLASA_4409 or mmi:MMAR_0306 or sma:SAVERM_7259 or mao:MAP4_1415 or cthm:CFE_0983 or hyb:Q5W_19790 or mkn:MKAN_16780 or zpr:ZPR_2616 or dwd:DSCW_59060 or coh:EAV92_18550 or rhod:AOT96_05900 or mmi:MMAR_2330 or hoe:IMCC20628_00022 or mkn:MKAN_22635 or aace:A0U92_10110 or bpyr:ABD05_02450 or svc:STVA_26860 or halb:EKH57_14615 or mmi:MMAR_5048 or aace:A0U92_06290 or pko:PKOR_18575 or mmi:MMAR_4756 or sacg:FDZ84_06455 or mmi:MMAR_5288 or bacq:DOE78_06145 or amn:RAM_07280.
- (6Z,9Z,12Z,15Z,18Z,21Z)-3-Hydroxytetracosahexa-6,9,12,15,18,21- enoyl-CoA <-> H2O + (2E,6Z,9Z,12Z,15Z,18Z,21Z)-Tetracosahepta-2,6,9,12,15,18,21-enoyl- CoA in the cytosol. rxn07725 (EC 4.2.1.-), encoded by mhad:B586_05760.
- (2E,6Z,9Z,12Z,15Z,18Z,21Z)-Tetracosahepta-2,6,9,12,15,18,21-enoyl- CoA + FADH2 -> (6Z,9Z,12Z,15Z,18Z,21Z)-Tetracosahexaenoyl-CoA + FAD in the cytosol. rxn07724 (EC 1.3.3.6), encoded by cdo:CDOO_09020 or mmi:MMAR_3631.
- (6Z,9Z,12Z,15Z,18Z)-3-Hydroxytetracosapenta-6,9,12,15,18-enoyl-CoA <-> H2O + (2E,6Z,9Z,12Z,15Z,18Z)-Tetracosahexa-2,6,9,12,15,18-enoyl-CoA in the cytosol. rxn07741 (EC 4.2.1.-), encoded by mhad:B586_05760.
- (2E,6Z,9Z,12Z,15Z,18Z)-Tetracosahexa-2,6,9,12,15,18-enoyl-CoA + FADH2 -> (6Z,9Z,12Z,15Z,18Z)-Tetracosapentaenoyl-CoA + FAD in the cytosol. rxn07740 (EC 1.3.3.6), encoded by cdo:CDOO_09020 or mmi:MMAR_3631.